MapMan bin: Solute transport > channels > calcium-permeable channel (OSCA)
Species: Trifolium pratense
Database: MapMan bin assignment (PLAZA 5.0)
Identifier: 24.3.7
Parent bin: Solute transport > channels

Genes assigned to this bin (15):
- TPR.G18136
- TPR.G34040
- TPR.G26201
- TPR.G19477
- TPR.G37068
- TPR.G39978
- TPR.G9083
- TPR.G13040
- TPR.G30208
- TPR.G9861
- TPR.G25574
- TPR.G29905
- TPR.G19933
- TPR.G26231
- TPR.G25568
